AHYPO_014235 targets
Amaranthus hypochondriacus, PlantRegMap

Method: promoter scan with the factor's binding motif, no further support

Genes with the motif in their promoter (2205):
AHYPO_010107, AHYPO_015937, AHYPO_022194, AHYPO_005563, AHYPO_016474, AHYPO_016707, AHYPO_014046, AHYPO_008056, AHYPO_011290, AHYPO_002488, AHYPO_005119, AHYPO_021825, AHYPO_009958, AHYPO_005662, AHYPO_006136, AHYPO_016552, AHYPO_003397, AHYPO_018954, AHYPO_007724, AHYPO_001977, AHYPO_019972, AHYPO_009943, AHYPO_015953, AHYPO_018922, AHYPO_005982,
AHYPO_002254, AHYPO_015182, AHYPO_011973, AHYPO_021249, AHYPO_022511, AHYPO_007761, AHYPO_016709, AHYPO_005803, AHYPO_005812, AHYPO_007654, AHYPO_015682, AHYPO_017986, AHYPO_003327, AHYPO_011990, AHYPO_000797, AHYPO_009652, AHYPO_012910, AHYPO_008229, AHYPO_005064, AHYPO_019950, AHYPO_003875, AHYPO_009435, AHYPO_008689, AHYPO_009127, AHYPO_009968,
AHYPO_013942, AHYPO_017932, AHYPO_002438, AHYPO_020517, AHYPO_000536, AHYPO_003625, AHYPO_004246, AHYPO_019681, AHYPO_018923, AHYPO_022756, AHYPO_011925, AHYPO_002515, AHYPO_017848, AHYPO_016002, AHYPO_012296, AHYPO_008669, AHYPO_013971, AHYPO_003414, AHYPO_020147, AHYPO_005524, AHYPO_012235, AHYPO_022201, AHYPO_015853, AHYPO_012653, AHYPO_021653,
AHYPO_009194, AHYPO_003313, AHYPO_016812, AHYPO_009542, AHYPO_016718, AHYPO_009055, AHYPO_012791, AHYPO_007366, AHYPO_003287, AHYPO_006800, AHYPO_020039, AHYPO_005237, AHYPO_021711, AHYPO_018786, AHYPO_009170, AHYPO_011341, AHYPO_003710, AHYPO_018884, AHYPO_003042, AHYPO_009857, AHYPO_005513, AHYPO_001933, AHYPO_021578, AHYPO_009813, AHYPO_005592,
AHYPO_018967, AHYPO_009750, AHYPO_012210, AHYPO_010292, AHYPO_008549, AHYPO_007207, AHYPO_006715, AHYPO_020981, AHYPO_007735, AHYPO_006473, AHYPO_006601, AHYPO_017402, AHYPO_004510, AHYPO_022531, AHYPO_021875, AHYPO_005218, AHYPO_018049, AHYPO_012328, AHYPO_005273, AHYPO_001018, AHYPO_003316, AHYPO_003061, AHYPO_017681, AHYPO_010489, AHYPO_001661,
AHYPO_013231, AHYPO_003572, AHYPO_019292, AHYPO_017679, AHYPO_004422, AHYPO_022798, AHYPO_006287, AHYPO_016724, AHYPO_020362, AHYPO_011596, AHYPO_019685, AHYPO_022598, AHYPO_020725, AHYPO_018145, AHYPO_001870, AHYPO_009755, AHYPO_010238, AHYPO_010358, AHYPO_022649, AHYPO_013745, AHYPO_022827, AHYPO_002681, AHYPO_002634, AHYPO_006467, AHYPO_011289,
AHYPO_006676, AHYPO_019169, AHYPO_002809, AHYPO_002700, AHYPO_014261, AHYPO_006500, AHYPO_000316, AHYPO_010480, AHYPO_009612, AHYPO_007625, AHYPO_006265, AHYPO_008599, AHYPO_016113, AHYPO_007025, AHYPO_011546, AHYPO_005165, AHYPO_008860, AHYPO_022397, AHYPO_011251, AHYPO_016470, AHYPO_015883, AHYPO_003583, AHYPO_014711, AHYPO_019990, AHYPO_017263,
AHYPO_012404, AHYPO_017937, AHYPO_020612, AHYPO_001839, AHYPO_001064, AHYPO_013480, AHYPO_000582, AHYPO_004139, AHYPO_019871, AHYPO_006611, AHYPO_015041, AHYPO_005080, AHYPO_004813, AHYPO_004497, AHYPO_018771, AHYPO_014220, AHYPO_015162, AHYPO_017677, AHYPO_011998, AHYPO_013912, AHYPO_004110, AHYPO_005004, AHYPO_015670, AHYPO_005442, AHYPO_010703,
AHYPO_002991, AHYPO_014307, AHYPO_021074, AHYPO_001514, AHYPO_020936, AHYPO_017276, AHYPO_011063, AHYPO_014940, AHYPO_017397, AHYPO_021079, AHYPO_007637, AHYPO_015655, AHYPO_007440, AHYPO_018377, AHYPO_013993, AHYPO_004434, AHYPO_014810, AHYPO_017988, AHYPO_017354, AHYPO_017479, AHYPO_008151, AHYPO_001921, AHYPO_011622, AHYPO_000425, AHYPO_012547,
AHYPO_000500, AHYPO_000006, AHYPO_022907, AHYPO_000494, AHYPO_010227, AHYPO_011938, AHYPO_006502, AHYPO_004616, AHYPO_012829, AHYPO_004631, AHYPO_017226, AHYPO_009529, AHYPO_009293, AHYPO_012098, AHYPO_001641, AHYPO_009558, AHYPO_002978, AHYPO_009473, AHYPO_006085, AHYPO_003151, AHYPO_022721, AHYPO_007181, AHYPO_016755, AHYPO_021522, AHYPO_019872,
AHYPO_019492, AHYPO_022474, AHYPO_002639, AHYPO_008685, AHYPO_020460, AHYPO_006737, AHYPO_004348, AHYPO_017320, AHYPO_010445, AHYPO_005496, AHYPO_020028, AHYPO_007966, AHYPO_016716, AHYPO_000651, AHYPO_003888, AHYPO_011964, AHYPO_013449, AHYPO_004369, AHYPO_006127, AHYPO_021854, AHYPO_020495, AHYPO_013567, AHYPO_014448, AHYPO_020913, AHYPO_013032,
AHYPO_003763, AHYPO_005264, AHYPO_012020, AHYPO_005745, AHYPO_000254, AHYPO_006841, AHYPO_010636, AHYPO_017504, AHYPO_022570, AHYPO_018020, AHYPO_010089, AHYPO_022762, AHYPO_003919, AHYPO_004842, AHYPO_007604, AHYPO_007158, AHYPO_013194, AHYPO_019294, AHYPO_005842, AHYPO_004364, AHYPO_016495, AHYPO_002437, AHYPO_006959, AHYPO_009104, AHYPO_007857,
AHYPO_002305, AHYPO_018110, AHYPO_015411, AHYPO_010185, AHYPO_011383, AHYPO_017154, AHYPO_017145, AHYPO_004652, AHYPO_006908, AHYPO_007759, AHYPO_008700, AHYPO_005420, AHYPO_007671, AHYPO_018097, AHYPO_008253, AHYPO_000949, AHYPO_016597, AHYPO_017978, AHYPO_017846, AHYPO_003030, AHYPO_017859, AHYPO_000530, AHYPO_011623, AHYPO_017803, AHYPO_019190,
AHYPO_020421, AHYPO_008910, AHYPO_020915, AHYPO_000093, AHYPO_005813, AHYPO_005120, AHYPO_010239, AHYPO_019259, AHYPO_001473, AHYPO_008956, AHYPO_005475, AHYPO_000989, AHYPO_013873, AHYPO_001055, AHYPO_016672, AHYPO_004185, AHYPO_000848, AHYPO_020462, AHYPO_008006, AHYPO_006171, AHYPO_012413, AHYPO_007075, AHYPO_015672, AHYPO_019734, AHYPO_015207,
AHYPO_008184, AHYPO_001148, AHYPO_000305, AHYPO_022426, AHYPO_018210, AHYPO_017584, AHYPO_017015, AHYPO_004834, AHYPO_018501, AHYPO_011238, AHYPO_019711, AHYPO_002188, AHYPO_007275, AHYPO_000964, AHYPO_006709, AHYPO_012016, AHYPO_018508, AHYPO_011674, AHYPO_003702, AHYPO_009231, AHYPO_010452, AHYPO_010123, AHYPO_005761, AHYPO_001831, AHYPO_003889,
AHYPO_007453, AHYPO_009086, AHYPO_019632, AHYPO_011520, AHYPO_018229, AHYPO_000218, AHYPO_020056, AHYPO_002557, AHYPO_010356, AHYPO_000739, AHYPO_015416, AHYPO_001872, AHYPO_013593, AHYPO_017804, AHYPO_007017, AHYPO_013743, AHYPO_005526, AHYPO_008096, AHYPO_006793, AHYPO_021866, AHYPO_017010, AHYPO_022082, AHYPO_004756, AHYPO_005395, AHYPO_007322,
AHYPO_006697, AHYPO_014974, AHYPO_001271, AHYPO_016183, AHYPO_018715, AHYPO_005013, AHYPO_005196, AHYPO_005003, AHYPO_012433, AHYPO_003234, AHYPO_015608, AHYPO_021599, AHYPO_011273, AHYPO_013560, AHYPO_018536, AHYPO_011244, AHYPO_000889, AHYPO_004427, AHYPO_003499, AHYPO_007296, AHYPO_017733, AHYPO_004700, AHYPO_009214, AHYPO_006670, AHYPO_018007,
AHYPO_006051, AHYPO_016573, AHYPO_020961, AHYPO_004966, AHYPO_010158, AHYPO_021075, AHYPO_006471, AHYPO_019579, AHYPO_012314, AHYPO_013025, AHYPO_012555, AHYPO_008580, AHYPO_005083, AHYPO_011039, AHYPO_015090, AHYPO_013672, AHYPO_010526, AHYPO_013357, AHYPO_021076, AHYPO_012112, AHYPO_002703, AHYPO_014038, AHYPO_006073, AHYPO_000704, AHYPO_010878,
AHYPO_016725, AHYPO_012530, AHYPO_000255, AHYPO_007643, AHYPO_008885, AHYPO_020194, AHYPO_018195, AHYPO_020811, AHYPO_001799, AHYPO_015694, AHYPO_003840, AHYPO_016173, AHYPO_011080, AHYPO_009164, AHYPO_022209, AHYPO_003685, AHYPO_003512, AHYPO_009759, AHYPO_004861, AHYPO_008757, AHYPO_010602, AHYPO_012582, AHYPO_002079, AHYPO_018276, AHYPO_013415,
AHYPO_007898, AHYPO_012063, AHYPO_016019, AHYPO_021802, AHYPO_018865, AHYPO_018538, AHYPO_019128, AHYPO_021046, AHYPO_008753, AHYPO_013709, AHYPO_011159, AHYPO_006477, AHYPO_003529, AHYPO_011450, AHYPO_012677, AHYPO_015692, AHYPO_017736, AHYPO_013483, AHYPO_021856, AHYPO_001310, AHYPO_007097, AHYPO_011694, AHYPO_013080, AHYPO_022736, AHYPO_022724,
AHYPO_002506, AHYPO_002631, AHYPO_011356, AHYPO_014031, AHYPO_000008, AHYPO_002134, AHYPO_010541, AHYPO_010945, AHYPO_021486, AHYPO_012813, AHYPO_003064, AHYPO_017866, AHYPO_001164, AHYPO_013132, AHYPO_013385, AHYPO_017083, AHYPO_020122, AHYPO_014078, AHYPO_006574, AHYPO_016785, AHYPO_021343, AHYPO_018051, AHYPO_006542, AHYPO_009501, AHYPO_020310,
AHYPO_014335, AHYPO_019662, AHYPO_005903, AHYPO_022868, AHYPO_001726, AHYPO_023027, AHYPO_000346, AHYPO_002189, AHYPO_022375, AHYPO_007553, AHYPO_022520, AHYPO_021575, AHYPO_000800, AHYPO_009210, AHYPO_020880, AHYPO_010181, AHYPO_015873, AHYPO_005800, AHYPO_007661, AHYPO_007022, AHYPO_021626, AHYPO_017880, AHYPO_002724, AHYPO_005130, AHYPO_016939,
AHYPO_013396, AHYPO_002621, AHYPO_018972, AHYPO_008687, AHYPO_018548, AHYPO_000210, AHYPO_007431, AHYPO_022582, AHYPO_016570, AHYPO_013657, AHYPO_016263, AHYPO_004496, AHYPO_001206, AHYPO_012804, AHYPO_000550, AHYPO_017943, AHYPO_002330, AHYPO_021784, AHYPO_005729, AHYPO_003076, AHYPO_017688, AHYPO_001308, AHYPO_011315, AHYPO_017749, AHYPO_010100,
AHYPO_004901, AHYPO_015464, AHYPO_017947, AHYPO_018523, AHYPO_000091, AHYPO_015378, AHYPO_011178, AHYPO_019636, AHYPO_016249, AHYPO_006174, AHYPO_020297, AHYPO_009940, AHYPO_009557, AHYPO_020331, AHYPO_012889, AHYPO_022004, AHYPO_006309, AHYPO_015453, AHYPO_020934, AHYPO_016025, AHYPO_007204, AHYPO_016043, AHYPO_006268, AHYPO_021619, AHYPO_006637,
AHYPO_023009, AHYPO_004180, AHYPO_008098, AHYPO_013354, AHYPO_021558, AHYPO_007863, AHYPO_001651, AHYPO_003271, AHYPO_016747, AHYPO_019787, AHYPO_008323, AHYPO_009120, AHYPO_020914, AHYPO_005561, AHYPO_004649, AHYPO_015773, AHYPO_016864, AHYPO_014310, AHYPO_010739, AHYPO_000453, AHYPO_013678, AHYPO_000168, AHYPO_006941, AHYPO_020209, AHYPO_002865,
AHYPO_013935, AHYPO_022192, AHYPO_014499, AHYPO_022414, AHYPO_019615, AHYPO_010087, AHYPO_003934, AHYPO_012587, AHYPO_019647, AHYPO_018103, AHYPO_009389, AHYPO_018203, AHYPO_013816, AHYPO_009592, AHYPO_013023, AHYPO_018499, AHYPO_009315, AHYPO_006756, AHYPO_021217, AHYPO_022176, AHYPO_020469, AHYPO_009220, AHYPO_005990, AHYPO_020312, AHYPO_004511,
AHYPO_012414, AHYPO_015586, AHYPO_003510, AHYPO_007285, AHYPO_007000, AHYPO_009073, AHYPO_021556, AHYPO_005009, AHYPO_002745, AHYPO_010860, AHYPO_011614, AHYPO_019405, AHYPO_003379, AHYPO_000357, AHYPO_018268, AHYPO_003252, AHYPO_021992, AHYPO_011707, AHYPO_008694, AHYPO_016593, AHYPO_006585, AHYPO_022681, AHYPO_003928, AHYPO_003537, AHYPO_003037,
AHYPO_021356, AHYPO_006312, AHYPO_020668, AHYPO_012880, AHYPO_004223, AHYPO_006035, AHYPO_020074, AHYPO_011469, AHYPO_013515, AHYPO_015289, AHYPO_008776, AHYPO_010514, AHYPO_022235, AHYPO_012534, AHYPO_006400, AHYPO_015388, AHYPO_009734, AHYPO_007073, AHYPO_010343, AHYPO_006961, AHYPO_018261, AHYPO_021618, AHYPO_019269, AHYPO_002394, AHYPO_007833,
AHYPO_006886, AHYPO_006795, AHYPO_010076, AHYPO_018075, AHYPO_010737, AHYPO_005307, AHYPO_021043, AHYPO_010066, AHYPO_003713, AHYPO_005980, AHYPO_015315, AHYPO_018255, AHYPO_003197, AHYPO_003135, AHYPO_017618, AHYPO_008882, AHYPO_009350, AHYPO_000312, AHYPO_019987, AHYPO_000079, AHYPO_007151, AHYPO_010247, AHYPO_013008, AHYPO_022034, AHYPO_007104,
AHYPO_022326, AHYPO_009238, AHYPO_018106, AHYPO_007316, AHYPO_021713, AHYPO_013828, AHYPO_000308, AHYPO_008294, AHYPO_006752, AHYPO_009945, AHYPO_021931, AHYPO_005233, AHYPO_004297, AHYPO_016842, AHYPO_012510, AHYPO_006107, AHYPO_006053, AHYPO_006216, AHYPO_002669, AHYPO_016136, AHYPO_012373, AHYPO_019697, AHYPO_021297, AHYPO_011412, AHYPO_010054,
AHYPO_010094, AHYPO_013756, AHYPO_001131, AHYPO_005773, AHYPO_021999, AHYPO_002223, AHYPO_001953, AHYPO_010015, AHYPO_019457, AHYPO_019859, AHYPO_014194, AHYPO_008027, AHYPO_008212, AHYPO_019129, AHYPO_011795, AHYPO_015520, AHYPO_006188, AHYPO_002029, AHYPO_005518, AHYPO_022766, AHYPO_001814, AHYPO_016961, AHYPO_012821, AHYPO_013668, AHYPO_011312,
AHYPO_009136, AHYPO_006628, AHYPO_014258, AHYPO_019721, AHYPO_007265, AHYPO_007655, AHYPO_016155, AHYPO_014393, AHYPO_009349, AHYPO_002852, AHYPO_015898, AHYPO_017073, AHYPO_013533, AHYPO_013012, AHYPO_014460, AHYPO_021712, AHYPO_016791, AHYPO_004982, AHYPO_021210, AHYPO_002520, AHYPO_009310, AHYPO_022715, AHYPO_009602, AHYPO_003830, AHYPO_016414,
AHYPO_015854, AHYPO_004903, AHYPO_002460, AHYPO_003674, AHYPO_016192, AHYPO_014355, AHYPO_010193, AHYPO_002576, AHYPO_019191, AHYPO_019144, AHYPO_012550, AHYPO_004192, AHYPO_016270, AHYPO_004419, AHYPO_005672, AHYPO_001263, AHYPO_008064, AHYPO_020351, AHYPO_000619, AHYPO_004965, AHYPO_002781, AHYPO_003456, AHYPO_014820, AHYPO_014664, AHYPO_018776,
AHYPO_008880, AHYPO_018930, AHYPO_015689, AHYPO_007618, AHYPO_009744, AHYPO_012454, AHYPO_007082, AHYPO_020763, AHYPO_019175, AHYPO_012768, AHYPO_009781, AHYPO_012817, AHYPO_000676, AHYPO_017312, AHYPO_017628, AHYPO_015238, AHYPO_020962, AHYPO_014054, AHYPO_007810, AHYPO_022643, AHYPO_013690, AHYPO_001778, AHYPO_000581, AHYPO_014006, AHYPO_016581,
AHYPO_001420, AHYPO_012206, AHYPO_014430, AHYPO_012478, AHYPO_011608, AHYPO_012701, AHYPO_021292, AHYPO_004953, AHYPO_008415, AHYPO_001218, AHYPO_011922, AHYPO_012251, AHYPO_019376, AHYPO_008655, AHYPO_001696, AHYPO_020126, AHYPO_006339, AHYPO_018740, AHYPO_004137, AHYPO_016412, AHYPO_002807, AHYPO_015273, AHYPO_004576, AHYPO_000781, AHYPO_022157,
AHYPO_014130, AHYPO_001490, AHYPO_020586, AHYPO_010444, AHYPO_014373, AHYPO_019974, AHYPO_021199, AHYPO_022281, AHYPO_005902, AHYPO_015856, AHYPO_020810, AHYPO_012716, AHYPO_018933, AHYPO_001728, AHYPO_014041, AHYPO_007310, AHYPO_010848, AHYPO_008249, AHYPO_016480, AHYPO_017189, AHYPO_019989, AHYPO_020971, AHYPO_017858, AHYPO_014721, AHYPO_000638,
AHYPO_017445, AHYPO_018478, AHYPO_011669, AHYPO_016643, AHYPO_013117, AHYPO_014640, AHYPO_019923, AHYPO_004004, AHYPO_009841, AHYPO_002027, AHYPO_004446, AHYPO_012760, AHYPO_000454, AHYPO_022699, AHYPO_008495, AHYPO_007360, AHYPO_006979, AHYPO_005219, AHYPO_007883, AHYPO_001745, AHYPO_022227, AHYPO_016121, AHYPO_003586, AHYPO_022821, AHYPO_020442,
AHYPO_013574, AHYPO_007740, AHYPO_017864, AHYPO_015385, AHYPO_013950, AHYPO_004603, AHYPO_016756, AHYPO_016413, AHYPO_015647, AHYPO_008268, AHYPO_000223, AHYPO_012366, AHYPO_004148, AHYPO_007413, AHYPO_018254, AHYPO_008896, AHYPO_015719, AHYPO_008855, AHYPO_008328, AHYPO_015574, AHYPO_012322, AHYPO_006987, AHYPO_005899, AHYPO_017762, AHYPO_019945,
AHYPO_009486, AHYPO_003427, AHYPO_022542, AHYPO_003935, AHYPO_017605, AHYPO_006233, AHYPO_002359, AHYPO_016579, AHYPO_011848, AHYPO_019677, AHYPO_005584, AHYPO_007162, AHYPO_014436, AHYPO_015465, AHYPO_018090, AHYPO_005703, AHYPO_001200, AHYPO_001731, AHYPO_008890, AHYPO_019628, AHYPO_000180, AHYPO_006359, AHYPO_005965, AHYPO_005149, AHYPO_011565,
AHYPO_016578, AHYPO_018775, AHYPO_018190, AHYPO_007660, AHYPO_013009, AHYPO_010237, AHYPO_019041, AHYPO_007709, AHYPO_001204, AHYPO_009493, AHYPO_006463, AHYPO_008965, AHYPO_018965, AHYPO_002456, AHYPO_003975, AHYPO_001924, AHYPO_006462, AHYPO_002355, AHYPO_013859, AHYPO_002217, AHYPO_010322, AHYPO_020730, AHYPO_022578, AHYPO_000849, AHYPO_018713,
AHYPO_002753, AHYPO_004624, AHYPO_019047, AHYPO_020657, AHYPO_012468, AHYPO_004162, AHYPO_013112, AHYPO_013439, AHYPO_022523, AHYPO_008666, AHYPO_008088, AHYPO_011384, AHYPO_000547, AHYPO_019581, AHYPO_021810, AHYPO_012943, AHYPO_022633, AHYPO_010201, AHYPO_006710, AHYPO_016011, AHYPO_020145, AHYPO_004283, AHYPO_008726, AHYPO_009735, AHYPO_010972,
AHYPO_011890, AHYPO_007350, AHYPO_010045, AHYPO_010567, AHYPO_002458, AHYPO_007996, AHYPO_007472, AHYPO_021641, AHYPO_019084, AHYPO_010897, AHYPO_003040, AHYPO_022625, AHYPO_010685, AHYPO_015548, AHYPO_020938, AHYPO_012571, AHYPO_016242, AHYPO_014180, AHYPO_003977, AHYPO_017612, AHYPO_010887, AHYPO_000105, AHYPO_013134, AHYPO_005628, AHYPO_013814,
AHYPO_018576, AHYPO_008957, AHYPO_002434, AHYPO_004247, AHYPO_013870, AHYPO_022325, AHYPO_008206, AHYPO_003303, AHYPO_005589, AHYPO_015500, AHYPO_022471, AHYPO_012990, AHYPO_007055, AHYPO_018450, AHYPO_006404, AHYPO_004480, AHYPO_012406, AHYPO_004284, AHYPO_007099, AHYPO_003078, AHYPO_016783, AHYPO_009384, AHYPO_020973, AHYPO_016128, AHYPO_007876,
AHYPO_020646, AHYPO_019471, AHYPO_000746, AHYPO_020338, AHYPO_017411, AHYPO_007283, AHYPO_001062, AHYPO_000276, AHYPO_011843, AHYPO_017368, AHYPO_006871, AHYPO_011829, AHYPO_007624, AHYPO_009648, AHYPO_000868, AHYPO_001978, AHYPO_013486, AHYPO_009582, AHYPO_016092, AHYPO_002636, AHYPO_005964, AHYPO_003705, AHYPO_017884, AHYPO_003265, AHYPO_013123,
AHYPO_004360, AHYPO_016907, AHYPO_012638, AHYPO_022688, AHYPO_012931, AHYPO_008664, AHYPO_022295, AHYPO_009977, AHYPO_007638, AHYPO_018858, AHYPO_004672, AHYPO_002198, AHYPO_007030, AHYPO_000369, AHYPO_011108, AHYPO_015263, AHYPO_005708, AHYPO_006349, AHYPO_006873, AHYPO_005596, AHYPO_018588, AHYPO_019896, AHYPO_021668, AHYPO_001916, AHYPO_014833,
AHYPO_023035, AHYPO_004293, AHYPO_009662, AHYPO_013431, AHYPO_018902, AHYPO_000794, AHYPO_011161, AHYPO_009027, AHYPO_008068, AHYPO_008947, AHYPO_018225, AHYPO_019431, AHYPO_012179, AHYPO_012181, AHYPO_013156, AHYPO_022857, AHYPO_017071, AHYPO_006155, AHYPO_021200, AHYPO_019140, AHYPO_006289, AHYPO_014117, AHYPO_019488, AHYPO_015938, AHYPO_006374,
AHYPO_013442, AHYPO_008925, AHYPO_016124, AHYPO_007106, AHYPO_018754, AHYPO_008709, AHYPO_020887, AHYPO_004743, AHYPO_004425, AHYPO_008035, AHYPO_016379, AHYPO_009534, AHYPO_009947, AHYPO_016018, AHYPO_022555, AHYPO_018841, AHYPO_006308, AHYPO_001063, AHYPO_000486, AHYPO_005937, AHYPO_015107, AHYPO_010649, AHYPO_019102, AHYPO_016759, AHYPO_010405,
AHYPO_012353, AHYPO_015277, AHYPO_001931, AHYPO_005386, AHYPO_017472, AHYPO_018649, AHYPO_013931, AHYPO_016456, AHYPO_005029, AHYPO_011245, AHYPO_011660, AHYPO_003031, AHYPO_011494, AHYPO_009673, AHYPO_008429, AHYPO_014060, AHYPO_002612, AHYPO_005369, AHYPO_014155, AHYPO_018413, AHYPO_017525, AHYPO_014746, AHYPO_011012, AHYPO_017123, AHYPO_001613,
AHYPO_015966, AHYPO_009496, AHYPO_001228, AHYPO_012964, AHYPO_003946, AHYPO_021408, AHYPO_009863, AHYPO_000062, AHYPO_003488, AHYPO_003333, AHYPO_003343, AHYPO_010818, AHYPO_019021, AHYPO_004972, AHYPO_007245, AHYPO_011411, AHYPO_021471, AHYPO_020441, AHYPO_018415, AHYPO_009790, AHYPO_009677, AHYPO_013683, AHYPO_004131, AHYPO_006612, AHYPO_011480,
AHYPO_020206, AHYPO_019016, AHYPO_011980, AHYPO_010118, AHYPO_016253, AHYPO_008560, AHYPO_018408, AHYPO_013262, AHYPO_012120, AHYPO_015136, AHYPO_003594, AHYPO_001054, AHYPO_007401, AHYPO_019823, AHYPO_019687, AHYPO_001643, AHYPO_007353, AHYPO_002720, AHYPO_016980, AHYPO_015532, AHYPO_013523, AHYPO_007095, AHYPO_011475, AHYPO_008476, AHYPO_019074,
AHYPO_019373, AHYPO_015393, AHYPO_011754, AHYPO_022564, AHYPO_005384, AHYPO_000388, AHYPO_019554, AHYPO_001849, AHYPO_015810, AHYPO_007984, AHYPO_009562, AHYPO_003035, AHYPO_015438, AHYPO_018763, AHYPO_002408, AHYPO_014037, AHYPO_014985, AHYPO_016843, AHYPO_004439, AHYPO_018198, AHYPO_019515, AHYPO_006965, AHYPO_015019, AHYPO_022799, AHYPO_002969,
AHYPO_001964, AHYPO_012513, AHYPO_002162, AHYPO_013170, AHYPO_016224, AHYPO_008073, AHYPO_002461, AHYPO_022380, AHYPO_011114, AHYPO_018397, AHYPO_021970, AHYPO_008888, AHYPO_002675, AHYPO_018892, AHYPO_000251, AHYPO_017599, AHYPO_010202, AHYPO_001111, AHYPO_001266, AHYPO_003579, AHYPO_019680, AHYPO_009452, AHYPO_005969, AHYPO_022890, AHYPO_007280,
AHYPO_018531, AHYPO_018385, AHYPO_003104, AHYPO_005945, AHYPO_013072, AHYPO_019720, AHYPO_002271, AHYPO_015570, AHYPO_016986, AHYPO_001158, AHYPO_007648, AHYPO_005874, AHYPO_012473, AHYPO_005481, AHYPO_011547, AHYPO_004862, AHYPO_006727, AHYPO_010829, AHYPO_005409, AHYPO_000897, AHYPO_011604, AHYPO_016280, AHYPO_017306, AHYPO_005723, AHYPO_021265,
AHYPO_008618, AHYPO_009576, AHYPO_005808, AHYPO_014676, AHYPO_015911, AHYPO_000864, AHYPO_010991, AHYPO_012608, AHYPO_016855, AHYPO_021563, AHYPO_002024, AHYPO_021175, AHYPO_015097, AHYPO_018463, AHYPO_014919, AHYPO_002351, AHYPO_007262, AHYPO_009746, AHYPO_009223, AHYPO_003321, AHYPO_007035, AHYPO_020518, AHYPO_009488, AHYPO_008605, AHYPO_010382,
AHYPO_012189, AHYPO_011699, AHYPO_020432, AHYPO_020983, AHYPO_001607, AHYPO_015028, AHYPO_003166, AHYPO_010075, AHYPO_008305, AHYPO_011199, AHYPO_001283, AHYPO_018628, AHYPO_020293, AHYPO_015679, AHYPO_010301, AHYPO_005201, AHYPO_019769, AHYPO_017917, AHYPO_002156, AHYPO_016949, AHYPO_020180, AHYPO_019954, AHYPO_011676, AHYPO_022510, AHYPO_021161,
AHYPO_016027, AHYPO_010893, AHYPO_020309, AHYPO_012798, AHYPO_008431, AHYPO_015965, AHYPO_007010, AHYPO_013325, AHYPO_016453, AHYPO_004194, AHYPO_005437, AHYPO_004404, AHYPO_001213, AHYPO_005895, AHYPO_000942, AHYPO_008836, AHYPO_002938, AHYPO_021152, AHYPO_005949, AHYPO_008723, AHYPO_019908, AHYPO_019962, AHYPO_021395, AHYPO_006766, AHYPO_013598,
AHYPO_006039, AHYPO_012391, AHYPO_010478, AHYPO_019221, AHYPO_009815, AHYPO_007049, AHYPO_009900, AHYPO_002056, AHYPO_008309, AHYPO_017830, AHYPO_012776, AHYPO_004395, AHYPO_004552, AHYPO_012934, AHYPO_016316, AHYPO_004088, AHYPO_000788, AHYPO_002707, AHYPO_016834, AHYPO_018149, AHYPO_011177, AHYPO_013096, AHYPO_020179, AHYPO_008217, AHYPO_018519,
AHYPO_005554, AHYPO_019518, AHYPO_003996, AHYPO_005405, AHYPO_011663, AHYPO_020411, AHYPO_005320, AHYPO_000625, AHYPO_012678, AHYPO_016742, AHYPO_011650, AHYPO_007982, AHYPO_009705, AHYPO_004203, AHYPO_020360, AHYPO_009172, AHYPO_012360, AHYPO_021330, AHYPO_007756, AHYPO_014657, AHYPO_012277, AHYPO_013868, AHYPO_006992, AHYPO_010361, AHYPO_019223,
AHYPO_013217, AHYPO_012430, AHYPO_012722, AHYPO_002352, AHYPO_010555, AHYPO_005478, AHYPO_001432, AHYPO_015997, AHYPO_019449, AHYPO_002009, AHYPO_018888, AHYPO_010080, AHYPO_000694, AHYPO_008737, AHYPO_004635, AHYPO_002548, AHYPO_021148, AHYPO_011196, AHYPO_011317, AHYPO_005242, AHYPO_021015, AHYPO_009024, AHYPO_002904, AHYPO_021493, AHYPO_000192,
AHYPO_013876, AHYPO_018856, AHYPO_003752, AHYPO_013930, AHYPO_005864, AHYPO_016727, AHYPO_017874, AHYPO_014070, AHYPO_010650, AHYPO_001226, AHYPO_012469, AHYPO_007483, AHYPO_006031, AHYPO_015484, AHYPO_007720, AHYPO_002114, AHYPO_015793, AHYPO_010083, AHYPO_022275, AHYPO_006783, AHYPO_005578, AHYPO_007714, AHYPO_021126, AHYPO_005879, AHYPO_020027,
AHYPO_016429, AHYPO_008681, AHYPO_011858, AHYPO_018725, AHYPO_004698, AHYPO_020416, AHYPO_005753, AHYPO_009606, AHYPO_018877, AHYPO_016815, AHYPO_018185, AHYPO_022153, AHYPO_006220, AHYPO_002805, AHYPO_000566, AHYPO_016995, AHYPO_017325, AHYPO_017247, AHYPO_009467, AHYPO_004109, AHYPO_018460, AHYPO_012567, AHYPO_015057, AHYPO_007930, AHYPO_017157,
AHYPO_000869, AHYPO_006385, AHYPO_007517, AHYPO_001461, AHYPO_007692, AHYPO_008581, AHYPO_000141, AHYPO_002592, AHYPO_016990, AHYPO_017359, AHYPO_008702, AHYPO_021628, AHYPO_019026, AHYPO_004730, AHYPO_011563, AHYPO_008868, AHYPO_007664, AHYPO_013551, AHYPO_012982, AHYPO_006324, AHYPO_004688, AHYPO_010252, AHYPO_008853, AHYPO_009190, AHYPO_020006,
AHYPO_001967, AHYPO_005991, AHYPO_012900, AHYPO_000401, AHYPO_004182, AHYPO_004810, AHYPO_016362, AHYPO_021920, AHYPO_014971, AHYPO_021376, AHYPO_016534, AHYPO_015397, AHYPO_002578, AHYPO_018867, AHYPO_000087, AHYPO_007011, AHYPO_015334, AHYPO_010473, AHYPO_008007, AHYPO_019242, AHYPO_021194, AHYPO_021610, AHYPO_016382, AHYPO_014774, AHYPO_004125,
AHYPO_009519, AHYPO_002817, AHYPO_004061, AHYPO_010800, AHYPO_022686, AHYPO_001224, AHYPO_021250, AHYPO_006445, AHYPO_003874, AHYPO_015085, AHYPO_000200, AHYPO_015691, AHYPO_016034, AHYPO_002320, AHYPO_011146, AHYPO_008634, AHYPO_011809, AHYPO_005024, AHYPO_022698, AHYPO_020440, AHYPO_014685, AHYPO_003403, AHYPO_002202, AHYPO_011241, AHYPO_002335,
AHYPO_018432, AHYPO_003624, AHYPO_005028, AHYPO_013780, AHYPO_006348, AHYPO_007874, AHYPO_004442, AHYPO_013070, AHYPO_011057, AHYPO_018578, AHYPO_009948, AHYPO_009439, AHYPO_001596, AHYPO_003221, AHYPO_020361, AHYPO_010397, AHYPO_001855, AHYPO_021718, AHYPO_021692, AHYPO_022666, AHYPO_003113, AHYPO_016520, AHYPO_010969, AHYPO_006146, AHYPO_008210,
AHYPO_018866, AHYPO_019182, AHYPO_012742, AHYPO_014989, AHYPO_011954, AHYPO_014086, AHYPO_009262, AHYPO_010977, AHYPO_000055, AHYPO_020333, AHYPO_017101, AHYPO_008179, AHYPO_010782, AHYPO_004036, AHYPO_006834, AHYPO_013430, AHYPO_009426, AHYPO_013293, AHYPO_017024, AHYPO_013967, AHYPO_015519, AHYPO_014044, AHYPO_017565, AHYPO_021698, AHYPO_022441,
AHYPO_009333, AHYPO_003521, AHYPO_007997, AHYPO_014384, AHYPO_017619, AHYPO_005288, AHYPO_006520, AHYPO_006536, AHYPO_016507, AHYPO_010008, AHYPO_014677, AHYPO_004413, AHYPO_019051, AHYPO_017553, AHYPO_013571, AHYPO_003948, AHYPO_007065, AHYPO_017048, AHYPO_006734, AHYPO_009338, AHYPO_002607, AHYPO_010669, AHYPO_012727, AHYPO_019456, AHYPO_011701,
AHYPO_008989, AHYPO_022906, AHYPO_003634, AHYPO_004347, AHYPO_012431, AHYPO_011243, AHYPO_001565, AHYPO_006508, AHYPO_004895, AHYPO_001321, AHYPO_022616, AHYPO_003348, AHYPO_012445, AHYPO_001331, AHYPO_021379, AHYPO_015201, AHYPO_011373, AHYPO_008028, AHYPO_022742, AHYPO_018957, AHYPO_000084, AHYPO_012668, AHYPO_001100, AHYPO_009724, AHYPO_013019,
AHYPO_016347, AHYPO_002259, AHYPO_018389, AHYPO_003609, AHYPO_020065, AHYPO_004326, AHYPO_001272, AHYPO_015275, AHYPO_015108, AHYPO_022221, AHYPO_009506, AHYPO_006621, AHYPO_015787, AHYPO_023023, AHYPO_009543, AHYPO_004478, AHYPO_006196, AHYPO_002266, AHYPO_002212, AHYPO_000461, AHYPO_018714, AHYPO_011066, AHYPO_018525, AHYPO_012724, AHYPO_004106,
AHYPO_014826, AHYPO_015117, AHYPO_022052, AHYPO_016557, AHYPO_022759, AHYPO_010509, AHYPO_001017, AHYPO_019387, AHYPO_019889, AHYPO_011948, AHYPO_004720, AHYPO_022786, AHYPO_012333, AHYPO_006212, AHYPO_009865, AHYPO_020452, AHYPO_007962, AHYPO_001802, AHYPO_003195, AHYPO_011077, AHYPO_000502, AHYPO_008014, AHYPO_022470, AHYPO_003306, AHYPO_002997,
AHYPO_022121, AHYPO_006264, AHYPO_012932, AHYPO_008906, AHYPO_003490, AHYPO_006159, AHYPO_001842, AHYPO_014201, AHYPO_008573, AHYPO_004199, AHYPO_009881, AHYPO_005043, AHYPO_021095, AHYPO_019101, AHYPO_021032, AHYPO_019882, AHYPO_011308, AHYPO_006758, AHYPO_001342, AHYPO_020627, AHYPO_017418, AHYPO_003677, AHYPO_002487, AHYPO_022663, AHYPO_018686,
AHYPO_013332, AHYPO_007880, AHYPO_017239, AHYPO_014999, AHYPO_000219, AHYPO_016789, AHYPO_015483, AHYPO_008455, AHYPO_015259, AHYPO_001532, AHYPO_019329, AHYPO_020021, AHYPO_019411, AHYPO_014967, AHYPO_022266, AHYPO_011930, AHYPO_007631, AHYPO_013107, AHYPO_016179, AHYPO_013878, AHYPO_014170, AHYPO_005564, AHYPO_012909, AHYPO_002187, AHYPO_014036,
AHYPO_008296, AHYPO_022211, AHYPO_013510, AHYPO_010825, AHYPO_022518, AHYPO_019901, AHYPO_018345, AHYPO_009218, AHYPO_018870, AHYPO_003425, AHYPO_007128, AHYPO_008016, AHYPO_017054, AHYPO_006810, AHYPO_021955, AHYPO_007547, AHYPO_007510, AHYPO_013507, AHYPO_000035, AHYPO_013054, AHYPO_003898, AHYPO_016009, AHYPO_011413, AHYPO_022608, AHYPO_021142,
AHYPO_005593, AHYPO_015577, AHYPO_012295, AHYPO_021876, AHYPO_018165, AHYPO_019905, AHYPO_006818, AHYPO_017377, AHYPO_008169, AHYPO_012300, AHYPO_001161, AHYPO_004656, AHYPO_015256, AHYPO_007277, AHYPO_007669, AHYPO_009515, AHYPO_008067, AHYPO_014087, AHYPO_015459, AHYPO_007852, AHYPO_002532, AHYPO_019975, AHYPO_021616, AHYPO_005213, AHYPO_022352,
AHYPO_014750, AHYPO_013913, AHYPO_012808, AHYPO_015844, AHYPO_018635, AHYPO_000932, AHYPO_010572, AHYPO_013550, AHYPO_017935, AHYPO_010638, AHYPO_003817, AHYPO_001884, AHYPO_004744, AHYPO_017630, AHYPO_015377, AHYPO_004105, AHYPO_014717, AHYPO_010971, AHYPO_009082, AHYPO_016366, AHYPO_004193, AHYPO_005088, AHYPO_017982, AHYPO_002197, AHYPO_010728,
AHYPO_004937, AHYPO_003885, AHYPO_020809, AHYPO_021418, AHYPO_009917, AHYPO_004939, AHYPO_002751, AHYPO_017530, AHYPO_008287, AHYPO_015223, AHYPO_003653, AHYPO_004057, AHYPO_008524, AHYPO_022001, AHYPO_014867, AHYPO_016931, AHYPO_014166, AHYPO_018443, AHYPO_001095, AHYPO_007889, AHYPO_011577, AHYPO_000708, AHYPO_015150, AHYPO_006320, AHYPO_003997,
AHYPO_022880, AHYPO_003759, AHYPO_009294, AHYPO_022332, AHYPO_000485, AHYPO_014776, AHYPO_003734, AHYPO_008990, AHYPO_019012, AHYPO_013018, AHYPO_019100, AHYPO_013410, AHYPO_014723, AHYPO_002666, AHYPO_010328, AHYPO_013484, AHYPO_010407, AHYPO_002190, AHYPO_003952, AHYPO_003227, AHYPO_020631, AHYPO_022170, AHYPO_002257, AHYPO_006722, AHYPO_012589,
AHYPO_022884, AHYPO_000893, AHYPO_018566, AHYPO_003191, AHYPO_005673, AHYPO_000054, AHYPO_003419, AHYPO_019926, AHYPO_008441, AHYPO_012155, AHYPO_022450, AHYPO_016796, AHYPO_008300, AHYPO_010325, AHYPO_003581, AHYPO_004037, AHYPO_009651, AHYPO_003814, AHYPO_006949, AHYPO_022956, AHYPO_010997, AHYPO_020940, AHYPO_013333, AHYPO_012264, AHYPO_022741,
AHYPO_005810, AHYPO_021328, AHYPO_011875, AHYPO_001819, AHYPO_011552, AHYPO_019020, AHYPO_010601, AHYPO_021354, AHYPO_004240, AHYPO_002490, AHYPO_004797, AHYPO_001110, AHYPO_017769, AHYPO_008487, AHYPO_009622, AHYPO_017526, AHYPO_019514, AHYPO_022065, AHYPO_001887, AHYPO_017159, AHYPO_004524, AHYPO_016256, AHYPO_006075, AHYPO_016678, AHYPO_017989,
AHYPO_010857, AHYPO_013301, AHYPO_003356, AHYPO_015168, AHYPO_012852, AHYPO_000741, AHYPO_018836, AHYPO_018445, AHYPO_019610, AHYPO_002185, AHYPO_019048, AHYPO_011115, AHYPO_011541, AHYPO_022145, AHYPO_009697, AHYPO_018927, AHYPO_000544, AHYPO_009081, AHYPO_017266, AHYPO_012950, AHYPO_004712, AHYPO_020201, AHYPO_021912, AHYPO_017497, AHYPO_003654,
AHYPO_015676, AHYPO_010021, AHYPO_015825, AHYPO_017610, AHYPO_005913, AHYPO_022362, AHYPO_014654, AHYPO_005380, AHYPO_009034, AHYPO_014705, AHYPO_003645, AHYPO_014565, AHYPO_009117, AHYPO_005181, AHYPO_005705, AHYPO_017209, AHYPO_008843, AHYPO_005962, AHYPO_014996, AHYPO_002508, AHYPO_006796, AHYPO_012151, AHYPO_007791, AHYPO_012726, AHYPO_006577,
AHYPO_007161, AHYPO_006994, AHYPO_022406, AHYPO_000509, AHYPO_021740, AHYPO_015129, AHYPO_014414, AHYPO_004518, AHYPO_007563, AHYPO_005375, AHYPO_002871, AHYPO_012157, AHYPO_002828, AHYPO_018905, AHYPO_010056, AHYPO_017542, AHYPO_020652, AHYPO_014394, AHYPO_005158, AHYPO_012976, AHYPO_007008, AHYPO_019349, AHYPO_011798, AHYPO_008040, AHYPO_018288,
AHYPO_006860, AHYPO_011828, AHYPO_019253, AHYPO_010729, AHYPO_013708, AHYPO_004339, AHYPO_001146, AHYPO_011755, AHYPO_012036, AHYPO_018708, AHYPO_021109, AHYPO_017341, AHYPO_004539, AHYPO_010578, AHYPO_002324, AHYPO_022222, AHYPO_012348, AHYPO_007818, AHYPO_008435, AHYPO_020606, AHYPO_000066, AHYPO_020533, AHYPO_005951, AHYPO_017709, AHYPO_014613,
AHYPO_006452, AHYPO_007216, AHYPO_012584, AHYPO_004165, AHYPO_019831, AHYPO_013795, AHYPO_004002, AHYPO_007858, AHYPO_000732, AHYPO_001134, AHYPO_005257, AHYPO_006633, AHYPO_003281, AHYPO_009577, AHYPO_018607, AHYPO_020637, AHYPO_004418, AHYPO_009774, AHYPO_022481, AHYPO_015400, AHYPO_001792, AHYPO_007809, AHYPO_021218, AHYPO_010643, AHYPO_012585,
AHYPO_003990, AHYPO_012438, AHYPO_017233, AHYPO_014767, AHYPO_010867, AHYPO_022060, AHYPO_014364, AHYPO_008837, AHYPO_006407, AHYPO_006744, AHYPO_021774, AHYPO_021396, AHYPO_010295, AHYPO_005957, AHYPO_012718, AHYPO_020808, AHYPO_003717, AHYPO_003472, AHYPO_018260, AHYPO_001888, AHYPO_007203, AHYPO_019289, AHYPO_000138, AHYPO_014429, AHYPO_021946,
AHYPO_015356, AHYPO_006939, AHYPO_018424, AHYPO_015706, AHYPO_000613, AHYPO_001995, AHYPO_009455, AHYPO_007544, AHYPO_011924, AHYPO_003153, AHYPO_013420, AHYPO_016268, AHYPO_018647, AHYPO_009780, AHYPO_004357, AHYPO_012435, AHYPO_005392, AHYPO_015335, AHYPO_019847, AHYPO_020687, AHYPO_019138, AHYPO_020777, AHYPO_002116, AHYPO_007357, AHYPO_008565,
AHYPO_005617, AHYPO_004261, AHYPO_013105, AHYPO_008307, AHYPO_005305, AHYPO_009539, AHYPO_001732, AHYPO_014179, AHYPO_010366, AHYPO_009733, AHYPO_008248, AHYPO_014960, AHYPO_011397, AHYPO_000088, AHYPO_019904, AHYPO_015882, AHYPO_003354, AHYPO_016247, AHYPO_000243, AHYPO_002772, AHYPO_017447, AHYPO_001201, AHYPO_011288, AHYPO_008732, AHYPO_000805,
AHYPO_004464, AHYPO_004173, AHYPO_019634, AHYPO_002642, AHYPO_007211, AHYPO_022027, AHYPO_022319, AHYPO_012611, AHYPO_014748, AHYPO_022365, AHYPO_006241, AHYPO_000709, AHYPO_005466, AHYPO_002896, AHYPO_016587, AHYPO_009689, AHYPO_005115, AHYPO_012759, AHYPO_014814, AHYPO_001856, AHYPO_004225, AHYPO_011740, AHYPO_007328, AHYPO_016462, AHYPO_009538,
AHYPO_019832, AHYPO_000499, AHYPO_018222, AHYPO_006475, AHYPO_007083
